Organism: Durio zibethinus
Source: MapMan bin assignment (PLAZA 5.0)

Genes assigned to this bin (1):
- Duzib168G2222

MapMan bin: Protein translocation > nucleus > nucleocytoplasmic transport > nuclear pore complex (NPC) > inner ring > scaffold nucleoporin (NUP205)
Identifier: 23.5.1.1.2.1
Parent bin: Protein translocation > nucleus > nucleocytoplasmic transport > nuclear pore complex (NPC) > inner ring
